A KEGG organism pathway
Organism: Saprolegnia parasitica (Eukaryotes > Protists > Stramenopiles > Oomycetes)
Projected from a reference pathway through KEGG orthologs, so not all of it need apply to this organism.

Reactions
- Hydrogen selenide => Selenophosphoric acid. ATP + Hydrogen selenide + H2O <=> AMP + Selenophosphoric acid + Orthophosphate (R03595, EC 2.7.9.3). Catalysed by selenide, water dikinase: SPRG_06241.
- O-Phosphoseryl-tRNA(Sec) + Selenophosphoric acid => L-Selenocysteinyl-tRNA(Sec). O-Phosphoseryl-tRNA(Sec) + Selenophosphoric acid + H2O <=> L-Selenocysteinyl-tRNA(Sec) + 2 Orthophosphate (R08224, EC 2.9.1.2). Catalysed by O-phospho-L-seryl-tRNASec:L-selenocysteinyl-tRNA synthase: SPRG_03891.
- Selenate => Adenylyl selenate. ATP + Selenate <=> Diphosphate + Adenylyl selenate (R04929, EC 2.7.7.4). Catalysed by 3'-phosphoadenosine 5'-phosphosulfate synthase: SPRG_02261.
- Se-Methyl-L-selenocysteine => Methaneselenol. Se-Methyl-L-selenocysteine + H2O <=> Pyruvate + Ammonia + Methaneselenol (R09366, EC 4.4.1.13). Catalysed by kynurenine---oxoglutarate transaminase / cysteine-S-conjugate beta-lyase / glutamine---phenylpyruvate transaminase: SPRG_06585.
- Se-Methyl-L-selenocysteine => Methylselenopyruvate. Se-Methyl-L-selenocysteine + 4-Methylthio-2-oxobutanoic acid <=> Methylselenopyruvate + L-Methionine (R09373, EC 2.6.1.-). Catalysed by kynurenine---oxoglutarate transaminase / cysteine-S-conjugate beta-lyase / glutamine---phenylpyruvate transaminase: SPRG_06585.
- L-Selenocysteine => L-Selenocystathionine. O-Phosphorylhomoserine + L-Selenocysteine <=> L-Selenocystathionine + Orthophosphate (R04944, EC 2.5.1.48). Catalysed by cystathionine gamma-synthase: SPRG_01022.
- L-Selenocystathionine => Selenohomocysteine. L-Selenocystathionine + H2O <=> Selenohomocysteine + Ammonia + Pyruvate (R04941, EC 4.4.1.13). Catalysed by kynurenine---oxoglutarate transaminase / cysteine-S-conjugate beta-lyase / glutamine---phenylpyruvate transaminase: SPRG_06585; cysteine-S-conjugate beta-lyase: SPRG_06475.
- Selenohomocysteine => L-Selenomethionine. Selenohomocysteine + 5-Methyltetrahydropteroyltri-L-glutamate <=> L-Selenomethionine + Tetrahydropteroyltri-L-glutamate (R09365, EC 2.1.1.13, 2.1.1.14). Catalysed by 5-methyltetrahydrofolate--homocysteine methyltransferase: SPRG_02541; 5-methyltetrahydropteroyltriglutamate--homocysteine methyltransferase: SPRG_07349.
- L-Selenomethionine => Selenomethionyl-tRNA(Met). ATP + L-Selenomethionine + tRNA(Met) <=> AMP + Diphosphate + Selenomethionyl-tRNA(Met) (R04773, EC 6.1.1.10). Catalysed by methionyl-tRNA synthetase: SPRG_01414, SPRG_09140.
- L-Selenocysteine => L-Selenocystathionine. O-Succinyl-L-homoserine + L-Selenocysteine <=> L-Selenocystathionine + Succinate (R04946, EC 2.5.1.48). Catalysed by cystathionine gamma-synthase: SPRG_01022.
- Selenite => Hydrogen selenide. Hydrogen selenide + 3 NADP+ + 3 H2O <=> Selenite + 3 NADPH + 5 H+ (R03596, EC 1.8.1.9). Catalysed by thioredoxin reductase (NADPH): SPRG_04074, SPRG_14103.
- L-Seryl-tRNA(Sec) => O-Phosphoseryl-tRNA(Sec). L-Seryl-tRNA(Sec) + ATP <=> O-Phosphoseryl-tRNA(Sec) + ADP (R08223, EC 2.7.1.164). Catalysed by O-phosphoseryl-tRNA(Sec) kinase: SPRG_22201.
- Methylselenic acid => Methaneselenol. 2 NADPH + 2 H+ + Methylselenic acid <=> 2 NADP+ + 2 H2O + Methaneselenol (R09372, EC 1.8.1.9). Catalysed by thioredoxin reductase (NADPH): SPRG_04074, SPRG_14103.

The pathway described above: Selenocompound metabolism - Saprolegnia parasitica
KEGG pathway spar00450
Class: Metabolism > Metabolism of other amino acids
